Organism: Subdoligranulum variabile DSM 15176. Proteins placed by automatic annotation (unreviewed entries).

Sub-pathway: dUMP from dCTP (dUTP route)
Step 2 of 2: dUTP diphosphatase (EC 3.6.1.23). Genes: dut (SUBVAR_05969, D1PNP8)
  dUTP + H2O = dUMP + diphosphate + H(+) [RHEA:10248]

Pathway: dUMP biosynthesis (pyrimidine metabolism) in Subdoligranulum variabile DSM 15176.
